A KEGG organism pathway
Organism: Salpingoeca rosetta (Eukaryotes > Protists > other Opisthokonta > Choanoflagellates)
Genes are placed on KEGG's reference pathway by orthology. The organism may not use every step.

## Reaction sequence 1 (genes listed for only part of it)
(1) D-Glucose 1-phosphate => UDP-glucose. UTP + D-Glucose 1-phosphate <=> Diphosphate + UDP-glucose (R00289, EC 2.7.7.9). Catalysed by UTP--glucose-1-phosphate uridylyltransferase: PTSG_07251.
(2) UDP-glucose => Amylose. UDP-glucose + Amylose <=> UDP + Amylose (R00292, EC 2.4.1.11). Catalysed by glycogen synthase: PTSG_03493; glycogenin: PTSG_12102.
(3) From the substrate of step 1: D-Glucose 1-phosphate => ADP-glucose. Reaction R00948. No gene is listed for this step.
(4) ADP-glucose => Amylose. Reaction R02421. No gene is listed for this step.
(5) Amylose <=> Starch (R02110, EC 2.4.1.18). Catalysed by 1,4-alpha-glucan branching enzyme: PTSG_00284, PTSG_02082.

## Reaction sequence 2
(1) Starch => D-Glucose 1-phosphate. Starch + Orthophosphate <=> Amylose + D-Glucose 1-phosphate (R02111, EC 2.4.1.1). Catalysed by glycogen phosphorylase: PTSG_08531; glycogen debranching enzyme: PTSG_10237.
(2) D-Glucose 1-phosphate <=> D-Glucose 6-phosphate (R08639, EC 5.4.2.2). Catalysed by phosphoglucomutase: PTSG_01381, PTSG_07123.

## Further reactions
* D-Glucose => D-Glucose 6-phosphate. ATP + D-Glucose <=> ADP + D-Glucose 6-phosphate (R00299, EC 2.7.1.2). Catalysed by glucokinase: PTSG_09250.
* alpha,alpha-Trehalose => D-Glucose. alpha,alpha-Trehalose + H2O <=> 2 D-Glucose (R00010, EC 3.2.1.28). Catalysed by alpha,alpha-trehalase: PTSG_07040.
* D-Glucose 6-phosphate <=> D-Fructose 6-phosphate (R00771, EC 5.3.1.9). Catalysed by glucose-6-phosphate isomerase: PTSG_06510.
* Cellobiose => D-Glucose. Cellobiose + H2O <=> 2 D-Glucose (R00306, EC 3.2.1.21). Catalysed by beta-glucosidase: PTSG_00514.
* Cellodextrin => Cellobiose + D-Glucose. Cellodextrin + (n-2) H2O <=> (n-2) D-Glucose + Cellobiose (R02887, EC 3.2.1.21). Catalysed by beta-glucosidase: PTSG_00514.
* Starch => D-Glucose. Starch + H2O <=> D-Glucose + Starch (R01790, EC 3.2.1.3). Catalysed by glucoamylase: PTSG_04401.
* Starch <=> Dextrin + Maltose (R02112, EC 3.2.1.1). Catalysed by alpha-amylase: PTSG_00083.
* Dextrin => D-Glucose. Dextrin + H2O <=> D-Glucose + Dextrin (R01791, EC 3.2.1.3). Catalysed by glucoamylase: PTSG_04401.
* Maltodextrin => Maltose. Maltodextrin + H2O <=> Maltose (R11262, EC 3.2.1.1). Catalysed by alpha-amylase: PTSG_00083.
* D-Fructose => D-Fructose 6-phosphate. ATP + D-Fructose <=> ADP + D-Fructose 6-phosphate (R00760, EC 2.7.1.4). Catalysed by fructokinase: PTSG_06077.
* beta-D-Glucoside => D-Glucose. beta-D-Glucoside + H2O <=> D-Glucose + ROH (R03527, EC 3.2.1.21). Catalysed by beta-glucosidase: PTSG_00514.

This pathway is Starch and sucrose metabolism - Salpingoeca rosetta.
KEGG pathway sre00500
Class: Metabolism > Carbohydrate metabolism

## Modules complete in this genome
* Glycogen degradation, glycogen => glucose-6P (M00855)
* Glycogen biosynthesis, glucose-1P => glycogen/starch (M00854)
